UMP biosynthesis via de novo pathway in Parasphingopyxis lamellibrachiae

Class: Pyrimidine metabolism. Proteins placed by automatic annotation (unreviewed entries).

Sub-pathway: (S)-dihydroorotate from bicarbonate
Step 1 of 3: carbamoyl-phosphate synthase (glutamine-hydrolyzing) (EC 6.3.5.5); glutaminase (EC 3.5.1.2). Genes: carA (DFR46_0524, A0A3D9FCK4)
  hydrogencarbonate + L-glutamine + 2 ATP + H2O = carbamoyl phosphate + L-glutamate + 2 ADP + phosphate + 2 H(+) [RHEA:18633]
  L-glutamine + H2O = L-glutamate + NH4(+) [RHEA:15889]
Step 1 of 3: carbamoyl-phosphate synthase (glutamine-hydrolyzing) (EC 6.3.5.5); carbamoyl-phosphate synthase (ammonia) (EC 6.3.4.16). Genes: carB (DFR46_0526, A0A3D9FEP8)
  hydrogencarbonate + L-glutamine + 2 ATP + H2O = carbamoyl phosphate + L-glutamate + 2 ADP + phosphate + 2 H(+) [RHEA:18633]
  hydrogencarbonate + NH4(+) + 2 ATP = carbamoyl phosphate + 2 ADP + phosphate + 2 H(+) [RHEA:18029]
Step 2 of 3: aspartate carbamoyltransferase (EC 2.1.3.2). Genes: pyrB (DFR46_0837, A0A3D9FDC4)
  carbamoyl phosphate + L-aspartate = N-carbamoyl-L-aspartate + phosphate + H(+) [RHEA:20013]
Step 3 of 3: dihydroorotase (EC 3.5.2.3). Genes: pyrC (DFR46_1826, A0A3D9FG51)
  (S)-dihydroorotate + H2O = N-carbamoyl-L-aspartate + H(+) [RHEA:24296]

Sub-pathway: orotate from (S)-dihydroorotate (quinone route)
Step 1 of 1: dihydroorotate dehydrogenase (quinone) (EC 1.3.5.2). Genes: pyrD (DFR46_2220, A0A3D9FJA3)
  (S)-dihydroorotate + a quinone = orotate + a quinol [RHEA:30187]

Sub-pathway: UMP from orotate
Step 1 of 2: orotate phosphoribosyltransferase (EC 2.4.2.10). Genes: pyrE (DFR46_2513, A0A3D9FK50)
  orotidine 5'-phosphate + diphosphate = orotate + 5-phospho-alpha-D-ribose 1-diphosphate [RHEA:10380]
Step 2 of 2: orotidine-5'-phosphate decarboxylase (EC 4.1.1.23). Genes: DFR46_0705 (A0A3D9FDQ6)
  orotidine 5'-phosphate + H(+) = UMP + CO2 [RHEA:11596]
